# Araha.16782s0002 targets

Organism: Arabidopsis halleri
Source: PlantRegMap
Method: promoter scan with the factor's binding motif, no further support

Genes with the motif in their promoter (217):
Araha.11756s0359, Araha.2699s0007, Araha.65784s0001, Araha.51704s0005, Araha.5970s0009, Araha.12073s0007, Araha.56372s0002, Araha.11756s0105, Araha.5007s0002, Araha.2415s0005, Araha.4629s0013, Araha.5506s0001, Araha.3362s0056, Araha.5777s0002, Araha.4486s0002, Araha.16776s0002, Araha.13532s0010, Araha.1433s0010, Araha.1718s0001, Araha.7283s0012, Araha.0764s0001, Araha.16221s0003, Araha.25436s0002, Araha.36475s0001, Araha.37983s0004,
Araha.11074s0005, Araha.10584s0006, Araha.4954s0014, Araha.1853s0004, Araha.5154s0004, Araha.16261s0002, Araha.2167s0004, Araha.1975s0002, Araha.44080s0002, Araha.17962s0001, Araha.15521s0014, Araha.30043s0006, Araha.1407s0004, Araha.20765s0003, Araha.6810s0002, Araha.20031s0002, Araha.6256s0002, Araha.45412s0005, Araha.6365s0015, Araha.3105s0007, Araha.10529s0001, Araha.11756s0355, Araha.51737s0002, Araha.8092s0023, Araha.4706s0040,
Araha.3205s0015, Araha.63232s0001, Araha.62927s0003, Araha.47291s0003, Araha.12072s0003, Araha.24867s0013, Araha.23938s0001, Araha.5534s0012, Araha.1138s0004, Araha.24027s0001, Araha.0746s0002, Araha.45552s0001, Araha.59913s0001, Araha.3761s0005, Araha.4531s0004, Araha.1252s0005, Araha.12285s0009, Araha.1918s0012, Araha.3362s0041, Araha.13516s0016, Araha.6729s0006, Araha.4531s0006, Araha.19926s0006, Araha.0602s0001, Araha.8074s0002,
Araha.1421s0003, Araha.1561s0003, Araha.7578s0005, Araha.23939s0001, Araha.4571s0002, Araha.20926s0002, Araha.5988s0007, Araha.23451s0002, Araha.70250s0001, Araha.1523s0010, Araha.32082s0001, Araha.6343s0004, Araha.12732s0003, Araha.6604s0006, Araha.1918s0009, Araha.5510s0003, Araha.16112s0002, Araha.2965s0003, Araha.13949s0002, Araha.26107s0001, Araha.11756s0005, Araha.17727s0001, Araha.11756s0104, Araha.27285s0002, Araha.31673s0013,
Araha.10203s0009, Araha.16265s0006, Araha.9087s0007, Araha.45194s0003, Araha.8175s0020, Araha.1610s0002, Araha.3811s0001, Araha.50753s0004, Araha.12200s0002, Araha.5897s0001, Araha.10371s0004, Araha.6538s0010, Araha.16221s0004, Araha.9507s0006, Araha.3761s0003, Araha.1612s0025, Araha.9823s0001, Araha.2407s0005, Araha.5366s0007, Araha.11074s0003, Araha.21372s0008, Araha.9110s0002, Araha.20926s0003, Araha.51616s0001, Araha.24867s0014,
Araha.7223s0003, Araha.2722s0010, Araha.13773s0004, Araha.26377s0002, Araha.14169s0016, Araha.16777s0002, Araha.2792s0004, Araha.12073s0008, Araha.27816s0001, Araha.0783s0016, Araha.47425s0003, Araha.6249s0005, Araha.4235s0022, Araha.6339s0001, Araha.1089s0003, Araha.8269s0002, Araha.11630s0017, Araha.20392s0001, Araha.5645s0003, Araha.20237s0001, Araha.9097s0001, Araha.42864s0002, Araha.1249s0001, Araha.4820s0017, Araha.6032s0008,
Araha.35031s0003, Araha.4897s0001, Araha.14933s0007, Araha.8269s0004, Araha.2597s0010, Araha.0238s0005, Araha.6923s0002, Araha.27704s0001, Araha.33190s0001, Araha.9027s0003, Araha.2734s0004, Araha.19157s0001, Araha.4954s0010, Araha.4619s0002, Araha.10590s0006, Araha.24506s0004, Araha.2084s0011, Araha.24247s0003, Araha.21478s0004, Araha.2310s0016, Araha.1947s0003, Araha.2292s0011, Araha.3685s0005, Araha.2759s0007, Araha.11462s0001,
Araha.28595s0001, Araha.33597s0001, Araha.3367s0002, Araha.6396s0014, Araha.2389s0020, Araha.2193s0003, Araha.11355s0007, Araha.20856s0002, Araha.30709s0003, Araha.1918s0013, Araha.2214s0006, Araha.0183s0003, Araha.9375s0001, Araha.0503s0002, Araha.31673s0018, Araha.2271s0002, Araha.1918s0010, Araha.37601s0007, Araha.44535s0002, Araha.15276s0002, Araha.2875s0001, Araha.3969s0003, Araha.10584s0005, Araha.13924s0005, Araha.15647s0002,
Araha.8233s0001, Araha.0656s0011, Araha.11756s0259, Araha.24635s0011, Araha.3134s0016, Araha.19708s0003, Araha.11010s0008, Araha.11756s0006, Araha.11010s0006, Araha.3012s0001, Araha.19350s0006, Araha.12073s0006, Araha.4425s0030, Araha.26432s0002, Araha.0238s0003, Araha.29410s0002, Araha.10371s0003
